One subsystem of EMBL GEMs Nocardiopsis listeri NBRC 13360, a genome-scale metabolic model of Nocardiopsis listeri NBRC 13360: 20 reactions and 27 genes.
The model file names no subsystems; reactions are grouped by the subsystem or pathway that their identifiers have in BiGG, VMH, KEGG or MetaCyc, so a group may be only a fragment of its pathway.

1. Adenylosuccinate synthase, EC 6.3.4.4
   L-Aspartate + GTP + IMP → N6-(1,2-Dicarboxyethyl)-AMP + GDP + 2 H+ + Phosphate  (cytosol)
   Genes: WP_067605670.1 or WP_084392369.1

2. Adenylsuccinate lyase, EC 4.3.2.2
   N6-(1,2-Dicarboxyethyl)-AMP ⇌ AMP + Fumarate  (cytosol)
   Genes: WP_067599319.1

3. Adenylosuccinate lyase, EC 4.3.2.2
   (S)-2-[5-Amino-1-(5-phospho-D-ribosyl)imidazole-4-carboxamido]succinate ⇌ 5-Amino-1-(5-Phospho-D-ribosyl)imidazole-4-carboxamide + Fumarate  (cytosol)
   Genes: WP_067599319.1

4. Phosphoribosylaminoimidazolecarboxamide formyltransferase, EC 2.1.2.3
   10-Formyltetrahydrofolate + 5-Amino-1-(5-Phospho-D-ribosyl)imidazole-4-carboxamide ⇌ 5-Formamido-1-(5-phospho-D-ribosyl)imidazole-4-carboxamide + 5,6,7,8-Tetrahydrofolate  (cytosol)
   Genes: WP_067603633.1

5. IMP cyclohydrolase, EC 3.5.4.10
   H2O + IMP ⇌ 5-Formamido-1-(5-phospho-D-ribosyl)imidazole-4-carboxamide  (cytosol)
   Genes: WP_067603633.1

6. Phosphoribosylglycinamide formyltransferase, EC 2.1.2.2
   10-Formyltetrahydrofolate + N1-(5-Phospho-D-ribosyl)glycinamide ⇌ N2-Formyl-N1-(5-phospho-D-ribosyl)glycinamide + H+ + 5,6,7,8-Tetrahydrofolate  (cytosol)
   Genes: WP_067603635.1

7. Phosphoribosylformylglycinamidine synthase, EC 6.3.5.3
   ATP + N2-Formyl-N1-(5-phospho-D-ribosyl)glycinamide + L-Glutamine + H2O → ADP + 2-(Formamido)-N1-(5-phospho-D-ribosyl)acetamidine + L-Glutamate + H+ + Phosphate  (cytosol)
   Genes: WP_067598901.1 or (WP_067602235.1 and WP_067602242.1)

8. Phosphoribosylaminoimidazole synthase, EC 6.3.3.1
   ATP + 2-(Formamido)-N1-(5-phospho-D-ribosyl)acetamidine → ADP + 5-amino-1-(5-phospho-D-ribosyl)imidazole + 2 H+ + Phosphate  (cytosol)
   Genes: WP_067600191.1

9. Aspartate carbamoyltransferase, EC 2.1.3.2
   L-Aspartate + Carbamoyl phosphate → N-Carbamoyl-L-aspartate + H+ + Phosphate  (cytosol)
   Genes: WP_067606398.1

10. Dihydroorotase, EC 3.5.2.3
   (S)-Dihydroorotate + H2O ⇌ N-Carbamoyl-L-aspartate + H+  (cytosol)
   Genes: WP_067600119.1 or WP_067606396.1

11. CTP synthase (glutamine), EC 6.3.4.2
   ATP + L-Glutamine + H2O + UTP → ADP + CTP + L-Glutamate + 2 H+ + Phosphate  (cytosol)
   Genes: WP_084392468.1

12. Dihydoorotic acid dehydrogenase (quinone8)
   (S)-Dihydroorotate + Ubiquinone-8 → Orotate + Ubiquinol-8  (cytosol)
   Genes: WP_067600870.1

13. Orotate phosphoribosyltransferase, EC 2.4.2.10
   Orotidine 5'-phosphate + Diphosphate ⇌ Orotate + 5-Phospho-alpha-D-ribose 1-diphosphate  (cytosol)
   Genes: WP_067605686.1

14. Glutamine phosphoribosyldiphosphate amidotransferase, EC 2.4.2.14
   L-Glutamine + H2O + 5-Phospho-alpha-D-ribose 1-diphosphate → L-Glutamate + Diphosphate + 5-Phospho-beta-D-ribosylamine  (cytosol)
   Genes: WP_067600194.1 or WP_067602927.1

15. Phosphoribosylglycinamide synthase, EC 6.3.4.13
   ATP + Glycine + 5-Phospho-beta-D-ribosylamine ⇌ ADP + N1-(5-Phospho-D-ribosyl)glycinamide + H+ + Phosphate  (cytosol)
   Genes: WP_067605667.1

16. Dihydroorotic acid (menaquinone-8)
   (S)-Dihydroorotate + Menaquinone 8 → Menaquinol 8 + Orotate  (cytosol)
   Genes: WP_067600870.1 or (WP_067606388.1 and WP_067606390.1)

17. IMP dehydrogenase, EC 1.1.1.205
   H2O + IMP + NAD+ → H+ + NADH + Xanthosine 5'-phosphate  (cytosol)
   Genes: WP_067600413.1 or WP_067603258.1 or (WP_067600413.1 and WP_067600416.1 and WP_067601643.1)

18. GMP synthase, EC 6.3.5.2
   ATP + L-Glutamine + H2O + Xanthosine 5'-phosphate → AMP + L-Glutamate + GMP + 2 H+ + Diphosphate  (cytosol)
   Genes: WP_067608288.1

19. Orotidine-5'-phosphate decarboxylase, EC 4.1.1.23
   H+ + Orotidine 5'-phosphate → CO2 + UMP  (cytosol)
   Genes: WP_067606386.1

20. Phosphoribosylaminoimidazolesuccinocarboxamide synthase, EC 6.3.2.6
   5-amino-1-(5-phospho-D-ribosyl)imidazole-4-carboxylate + L-Aspartate + ATP → (S)-2-[5-Amino-1-(5-phospho-D-ribosyl)imidazole-4-carboxamido]succinate + ADP + H+ + Phosphate  (cytosol)
   Genes: WP_067606726.1

Genes: WP_067599319.1, WP_067605670.1, WP_084392369.1, WP_067603633.1, WP_067606398.1, WP_084392468.1, WP_067600870.1, WP_067606388.1, WP_067606390.1, WP_067600119.1, WP_067606396.1, WP_067603635.1, WP_067600194.1, WP_067602927.1, WP_067608288.1, WP_067600413.1, WP_067603258.1, WP_067600416.1, WP_067601643.1, WP_067606386.1, WP_067605686.1, WP_067605667.1, WP_067600191.1, WP_067606726.1, WP_067598901.1, WP_067602235.1, WP_067602242.1

Subsystem: Purine and Pyrimidine Biosynthesis